Pathway: beta-Lactam resistance - Mannheimia sp. USDA-ARS-USMARC-1261
KEGG pathway mvr01501
Organism: Mannheimia sp. USDA-ARS-USMARC-1261 (Prokaryotes > Bacteria > other Gammaproteobacteria > Mannheimia)
The steps and any description are KEGG's general ones. This genome's genes are matched to them by orthology.
Class: Human Diseases > Drug resistance: antimicrobial

The beta-lactam antibiotics are the most widely used group of antibiotics, which exert their effect by interfering with the structural crosslinking of peptidoglycans in bacterial cell walls. Over the past decades, a rapid increase in the number of beta-lactam-resistant clinical isolates is observed. Bacterial resistance to beta-lactam antibiotics can be achieved by any of the following strategies: producing inactivating enzymes called beta-lactamases, altering the beta-lactam targets of penicillin-binding proteins (PBPs), reducing transport of beta-lactams into the periplasmic space via changes in porins, and using the mechanisms for exclusion of beta-lactams by way of efflux pumps. Resistance may result from intrinsic properties of organisms, through gene mutations, and through plasmid- and transposon-specified genes.

## Interactions and regulation (reference wiring, genes placed by orthology)
- Key: -> activation, -| inhibition, => induced expression, =| repressed expression, --- binding, -+- dissociation, ..> indirect effect, -/- lost interaction, ... state change.
- beta-Lactam antibiotics -| X781_16840 [mrcA]; X781_23040 [mrdA]; X781_4120 [ftsI]; the complex of X781_13570 [acrB] + X781_13580 [acrA]
- beta-Lactam antibiotics -> X781_18240 [ampG]; X781_4590 [oppA] group (X781_4590 [oppA], X781_16990 [oppB], X781_17000 [oppC], X781_17010 [oppF]) (indirect effect)
- X781_4590 [oppA] group -> X781_16460 [nagZ] (indirect effect)
- X781_18240 [ampG] -> X781_16460 [nagZ] (indirect effect)
- X781_13590 [acrR] =| X781_13580 [acrA]; X781_13570 [acrB]

## Genes
- X781_18240: hypothetical protein [K08218]
- X781_16460: Beta-hexosaminidase [K01207; EC 3.2.1.52]
- X781_4590: Periplasmic oligopeptide-binding protein [K15580]
- X781_16990: ABC-type oligopeptide transport system [K15581]
- X781_17000: Binding-protein-dependent transport system inner membrane component [K15582]
- X781_17010: ABC transporter, ATP-binding protein [K10823]
- X781_13590: transcriptional regulator AcrR [K18136]
- X781_13580: Membrane-fusion protein [K03585]
- X781_13570: Acriflavine resistance protein [K18138]
- X781_16840: Penicillin-binding protein 1A [K05366; EC 2.4.99.28, 3.4.16.4]
- X781_23040: Penicillin-binding protein 2 [K05515; EC 3.4.16.4]
- X781_4120: Penicillin-binding protein 3 [K03587; EC 3.4.16.4]
